Organism: Homo sapiens

Components:
TUBAL3 (Tubulin alpha chain-like 3, UniProt A6NHL2)
TUBB4A (Tubulin beta-4A chain, UniProt P04350)
TUBB (Tubulin beta chain, UniProt P07437)
FAS (Tumor necrosis factor receptor superfamily member 6, UniProt P25445)
CAD (Multifunctional protein CAD, UniProt P27708)
DNAJA1 (DnaJ homolog subfamily A member 1, UniProt P31689)
ARL2 (ADP-ribosylation factor-like protein 2, UniProt P36404)
RPS27 (Small ribosomal subunit protein eS27, UniProt P42677)
TUBA1B (Tubulin alpha-1B chain, UniProt P68363)
TUBB3 (Tubulin beta-3 chain, UniProt Q13509)
TUBB2A (Tubulin beta-2A chain, UniProt Q13885)
CAPS (Calcyphosin, UniProt Q13938)
TUBB8 (Tubulin beta-8 chain, UniProt Q3ZCM7)
EML6 (Echinoderm microtubule-associated protein-like 6, UniProt Q6ZMW3)
TUBA1A (Tubulin alpha-1A chain, UniProt Q71U36)
TTC5 (Tetratricopeptide repeat protein 5, UniProt Q8N0Z6)
TCP11L2 (T-complex protein 11-like protein 2, UniProt Q8N4U5)
MADD (MAP kinase-activating death domain protein, UniProt Q8WXG6)
TUBA1C (Tubulin alpha-1C chain, UniProt Q9BQE3)
TBCD (Tubulin-specific chaperone D, UniProt Q9BTW9)
TUBB6 (Tubulin beta-6 chain, UniProt Q9BUF5)
TUBB2B (Tubulin beta-2B chain, UniProt Q9BVA1)
TUBA4B (Tubulin-like protein alpha-4B, UniProt Q9H853)
TCP11L1 (T-complex protein 11-like protein 1, UniProt Q9NUJ3)

hu.MAP: huMAP3_09603.1
Evidence: machine learning method evidence used in automatic assertion (ECO:0008004)

Complex: Predicted complex ARL2-CAD-CAPS-DNAJA1 and others
Complex Portal accession: CPX-24181